Glycine, serine and threonine metabolism - Mycolicibacterium aurum
KEGG pathway mauu00260
Organism: Mycolicibacterium aurum (Prokaryotes > Bacteria > Actinomycetota > Mycolicibacterium)
Derived from the reference map by orthology, which does not show that the pathway is active here.
Class: Metabolism > Amino acid metabolism

Serine is derived from 3-phospho-D-glycerate, an intermediate of glycolysis, and glycine is derived from serine. Threonine is an essential amino acid, which animals cannot synthesize. In bacteria and plants, threonine is derived from aspartate.

Threonine biosynthesis, aspartate => homoserine => threonine (module M00018, complete in this genome)
1. L-Aspartate => 4-Phospho-L-aspartate. ATP + L-Aspartate <=> ADP + 4-Phospho-L-aspartate (R00480, EC 2.7.2.4). Catalysed by aspartate kinase: lysC (NCTC10437_05246).
2. 4-Phospho-L-aspartate => L-Aspartate 4-semialdehyde. L-Aspartate 4-semialdehyde + Orthophosphate + NADP+ <=> 4-Phospho-L-aspartate + NADPH + H+ (R02291, EC 1.2.1.11). Catalysed by aspartate-semialdehyde dehydrogenase: asd (NCTC10437_05245).
3. L-Aspartate 4-semialdehyde <=> L-Homoserine. L-Homoserine + NAD+ <=> L-Aspartate 4-semialdehyde + NADH + H+ (R01773, EC 1.1.1.3). Catalysed by homoserine dehydrogenase: hom (NCTC10437_04088). Alternatively: L-Homoserine + NADP+ <=> L-Aspartate 4-semialdehyde + NADPH + H+ (R01775, EC 1.1.1.3). Catalysed by homoserine dehydrogenase: hom.
4. L-Homoserine => O-Phospho-L-homoserine. ATP + L-Homoserine <=> ADP + O-Phospho-L-homoserine (R01771, EC 2.7.1.39). Catalysed by homoserine kinase: thrB (NCTC10437_04086).
5. O-Phospho-L-homoserine => L-Threonine. O-Phospho-L-homoserine + H2O <=> L-Threonine + Orthophosphate (R01466, EC 4.2.3.1). Catalysed by threonine synthase: thrC (NCTC10437_04087).

Betaine biosynthesis, choline => betaine (module M00555, complete in this genome)
1. Choline => Betaine aldehyde. Choline + Oxygen <=> Betaine aldehyde + Hydrogen peroxide (R01022, EC 1.1.3.17). Catalysed by choline oxidase: betA_3 (NCTC10437_03326).
2. Betaine aldehyde => Betaine. Betaine aldehyde + NAD+ + H2O <=> Betaine + NADH + 2 H+ (R02565, EC 1.2.1.8). Catalysed by betaine-aldehyde dehydrogenase: prr_2 (NCTC10437_01285), prr_4 (NCTC10437_02415), gbsA_3 (NCTC10437_03328). Alternatively: Betaine aldehyde + NADP+ + H2O <=> Betaine + NADPH + 2 H+ (R02566, EC 1.2.1.8). Catalysed by betaine-aldehyde dehydrogenase: prr_2, prr_4, gbsA_3. Alternatively: Betaine aldehyde + Oxygen + H2O <=> Betaine + Hydrogen peroxide (R08211, EC 1.1.3.17). Catalysed by choline oxidase: betA_3.

Serine biosynthesis, glycerate-3P => serine (module M00020, complete in this genome)
1. 3-Phospho-D-glycerate <=> 3-Phosphonooxypyruvate. 3-Phospho-D-glycerate + NAD+ <=> 3-Phosphonooxypyruvate + NADH + H+ (R01513, EC 1.1.1.95). Catalysed by D-3-phosphoglycerate dehydrogenase / 2-oxoglutarate reductase: serA_3 (NCTC10437_01979).
2. 3-Phosphonooxypyruvate <=> O-Phospho-L-serine. O-Phospho-L-serine + 2-Oxoglutarate <=> 3-Phosphonooxypyruvate + L-Glutamate (R04173, EC 2.6.1.52). Catalysed by phosphoserine aminotransferase: serC (NCTC10437_04761).
3. O-Phospho-L-serine => L-Serine. O-Phospho-L-serine + H2O <=> L-Serine + Orthophosphate (R00582, EC 3.1.3.3). Catalysed by phosphoserine phosphatase: serB_2 (NCTC10437_01935).

Glycine cleavage system (module M00621, complete in this genome)
1. Glycine + Lipoylprotein <=> [Protein]-S8-aminomethyldihydrolipoyllysine + CO2 (R03425, EC 1.4.4.2). Catalysed by glycine cleavage system P protein (glycine dehydrogenase): gcvP (NCTC10437_03026).
2. [Protein]-S8-aminomethyldihydrolipoyllysine + Tetrahydrofolate <=> Dihydrolipoylprotein + 5,10-Methylenetetrahydrofolate + Ammonia (R04125, EC 2.1.2.10). Catalysed by glycine cleavage system T protein (aminomethyltransferase): gcvT_1 (NCTC10437_00994), gcvT_4 (NCTC10437_03460).
3. Dihydrolipoylprotein => Lipoylprotein. Dihydrolipoylprotein + NAD+ <=> Lipoylprotein + NADH + H+ (R03815, EC 1.8.1.4). Catalysed by dihydrolipoyl dehydrogenase: lpd (NCTC10437_00653).
4. From the substrate of step 2: Glycine + Tetrahydrofolate => Ammonia + 5,10-Methylenetetrahydrofolate. Glycine + Tetrahydrofolate + NAD+ <=> 5,10-Methylenetetrahydrofolate + Ammonia + CO2 + NADH + H+ (R01221, EC 1.4.1.27). Catalysed by glycine cleavage system P protein (glycine dehydrogenase): gcvP; dihydrolipoyl dehydrogenase: lpd; glycine cleavage system T protein (aminomethyltransferase): gcvT_1, gcvT_4; glycine cleavage system H protein: gcvH (NCTC10437_03031).

Cysteine biosynthesis, homocysteine + serine => cysteine (module M00338, complete in this genome)
1. L-Serine + L-Homocysteine => L-Cystathionine. L-Serine + L-Homocysteine <=> L-Cystathionine + H2O (R01290, EC 4.2.1.22). Catalysed by cystathionine beta-synthase: cbs (NCTC10437_04400).
2. L-Cystathionine <=> L-Cysteine. L-Cystathionine + H2O <=> L-Cysteine + Ammonia + 2-Oxobutanoate (R01001, EC 4.4.1.1). Catalysed by cystathionine gamma-lyase: metB_1 (NCTC10437_01995).

Betaine degradation, bacteria, betaine => pyruvate (module M00975, partly present)
1. Betaine => N,N-Dimethylglycine. Reaction R13016. No gene is listed for this step.
2. N,N-Dimethylglycine => Sarcosine. N,N-Dimethylglycine + Tetrahydrofolate + Oxygen <=> Sarcosine + 5,10-Methylenetetrahydrofolate + Hydrogen peroxide (R01564, EC 1.5.3.10). Catalysed by dimethylglycine oxidase: gcvT_3 (NCTC10437_03331).
3. Sarcosine => Glycine. Sarcosine + H2O + Oxygen <=> Glycine + Formaldehyde + Hydrogen peroxide (R00610, EC 1.5.3.1). Catalysed by sarcosine oxidase: soxA (NCTC10437_03330).
4. Glycine <=> L-Serine. 5,10-Methylenetetrahydrofolate + Glycine + H2O <=> Tetrahydrofolate + L-Serine (R00945, EC 2.1.2.1). Catalysed by glycine hydroxymethyltransferase: glyA (NCTC10437_04381).
5. L-Serine => Pyruvate. L-Serine <=> Pyruvate + Ammonia (R00220, EC 4.3.1.17, 4.3.1.19). Catalysed by L-serine dehydratase: sdaA (NCTC10437_00012); threonine dehydratase: ilvA (NCTC10437_02629), tdcB (NCTC10437_02916).

Further reactions
L-Threonine <=> Glycine. L-Threonine <=> Glycine + Acetaldehyde (R00751, EC 4.1.2.48). Catalysed by threonine aldolase: ltaE (NCTC10437_00941).
Aminoacetone => Methylglyoxal. Aminoacetone + H2O + Oxygen <=> Methylglyoxal + Ammonia + Hydrogen peroxide (R02529, EC 1.4.3.21, 1.4.3.4). Catalysed by monoamine oxidase: puo_2 (NCTC10437_00930), puo_3 (NCTC10437_01674), puo_5 (NCTC10437_05317); primary-amine oxidase: tynA_1 (NCTC10437_02070), tynA_2 (NCTC10437_03280).
Glycine <=> L-Allothreonine. L-Allothreonine <=> Glycine + Acetaldehyde (R06171, EC 4.1.2.48). Catalysed by threonine aldolase: ltaE.
L-Threonine => 2-Oxobutanoate. L-Threonine <=> 2-Oxobutanoate + Ammonia (R00996, EC 4.3.1.19). Catalysed by threonine dehydratase: ilvA, tdcB.
L-Serine => L-Cysteine. L-Serine + Hydrogen sulfide <=> L-Cysteine + H2O (R00891, EC 4.2.1.22). Catalysed by cystathionine beta-synthase: cbs.
L-Serine => Phosphatidylserine. CDP-diacylglycerol + L-Serine <=> CMP + Phosphatidylserine (R01800, EC 2.7.8.8). Catalysed by CDP-diacylglycerol---serine O-phosphatidyltransferase: NCTC10437_00602.
L-Serine => L-Tryptophan. L-Serine + Indoleglycerol phosphate <=> L-Tryptophan + D-Glyceraldehyde 3-phosphate + H2O (R02722, EC 4.2.1.20). Catalysed by tryptophan synthase alpha chain: trpA (NCTC10437_02664); tryptophan synthase beta chain: trpB (NCTC10437_02663).
D-Glycerate => 2-Phospho-D-glycerate. D-Glycerate + ATP <=> 2-Phospho-D-glycerate + ADP (R08572, EC 2.7.1.165). Catalysed by glycerate 2-kinase: glxK (NCTC10437_03455).
2-Phospho-D-glycerate <=> 3-Phospho-D-glycerate (R01518, EC 5.4.2.11). Catalysed by 2,3-bisphosphoglycerate-dependent phosphoglycerate mutase: gpmA (NCTC10437_00688).

Compounds on the reference map, across all species
CO2; Ammonia; Pyruvate; Glycine; Glyoxylate; L-Aspartate; L-Serine; L-Tryptophan; L-Cysteine; Tetrahydrofolate; 2-Oxobutanoate; Choline; 5,10-Methylenetetrahydrofolate; Hydroxypyruvate; L-Threonine; 3-Phospho-D-glycerate; Sarcosine; D-Glycerate; L-Homoserine; Creatine; 5-Aminolevulinate; L-Aspartate 4-semialdehyde; Methylglyoxal; Betaine aldehyde; Guanidinoacetate; 2-Phospho-D-glycerate; Betaine; D-Serine; 1,3-Diaminopropane; O-Phospho-L-serine; N,N-Dimethylglycine; O-Phospho-L-homoserine; [Protein]-S8-aminomethyldihydrolipoyllysine; Aminoacetone; Lipoylprotein; L-Cystathionine; Phosphatidylserine; Dihydrolipoylprotein; 4-Phospho-L-aspartate; (R)-1-Aminopropan-2-ol; 3-Phosphonooxypyruvate; L-2,4-Diaminobutanoate; L-2-Amino-3-oxobutanoic acid; L-Allothreonine; Ectoine; N(gamma)-Acetyldiaminobutyrate; 5-Hydroxyectoine; N(alpha)-Acetyl-L-2,4-diaminobutyrate

Modules complete in this genome
Serine biosynthesis, glycerate-3P => serine (M00020)
Cysteine biosynthesis, homocysteine + serine => cysteine (M00338)
Threonine biosynthesis, aspartate => homoserine => threonine (M00018)
Betaine biosynthesis, choline => betaine (M00555)
Glycine cleavage system (M00621)

Related pathways
Glycolysis / Gluconeogenesis; Citrate cycle (TCA cycle); Purine metabolism; Alanine, aspartate and glutamate metabolism; Cysteine and methionine metabolism; Valine, leucine and isoleucine biosynthesis; Lysine biosynthesis; Arginine and proline metabolism; Cyanoamino acid metabolism; D-Amino acid metabolism; Glycerophospholipid metabolism; Sphingolipid metabolism; Pyruvate metabolism; Glyoxylate and dicarboxylate metabolism; Propanoate metabolism; Methane metabolism; Porphyrin metabolism; Sulfur metabolism
